Pyruvate metabolism in unclassified Bacteroides (metagenomic species pangenome msp_1284)
Subsystem of Gut microbiome atlas model msp_1284, a genome-scale metabolic model of unclassified Bacteroides (metagenomic species pangenome msp_1284). It holds 6 reactions.
The model file names no subsystems; reactions are grouped by the subsystem or pathway that their identifiers have in BiGG, VMH, KEGG or MetaCyc, so a group may be only a fragment of its pathway.

1. (S)-Malate:NADP+ oxidoreductase(oxaloacetate-decarboxylating) (rxn00159), EC 1.1.1.38, 1.1.1.39, 1.1.1.40, 4.1.1.3
   NAD + L-Malate <=> NADH + CO2 + Pyruvate  (cytosol)

2. (S)-Malate:NADP+ oxidoreductase(oxaloacetate-decarboxylating) (rxn00161), EC 1.1.1.38, 1.1.1.39, 1.1.1.40, 4.1.1.3
   NADP + L-Malate <=> NADPH + CO2 + Pyruvate  (cytosol)

3. Acetyl adenylate:CoA ligase (AMP-forming) (rxn00176), EC 6.2.1.1
   CoA + Acetyl adenylate => AMP + Acetyl-CoA  (cytosol)

4. Acetyl-CoA hydrolase (rxn00170), EC 3.1.2.1
   H2O + Acetyl-CoA => CoA + Acetate + H+  (cytosol)

5. Acetate:CoA ligase (AMP-forming) (rxn00226), EC 6.2.1.1
   PPi + Acetyl adenylate => ATP + Acetate + H+  (cytosol)

6. S-(2-Hydroxyacyl)glutathione hydrolase (rxn01274), EC 3.1.2.6
   H2O + (R)-S-Lactoylglutathione => GSH + H+ + D-Lactate  (cytosol)